Chorismate biosynthesis in Ruminiclostridium cellulolyticum H10

Class: Metabolic intermediate biosynthesis. Proteins placed by automatic annotation (unreviewed entries).

Sub-pathway: chorismate from D-erythrose 4-phosphate and phosphoenolpyruvate
Step 3 of 7: 3-dehydroquinate dehydratase (EC 4.2.1.10). Genes: aroQ (Ccel_1924, B8I3C9)
  3-dehydroquinate = 3-dehydroshikimate + H2O [RHEA:21096]
Step 4 of 7: shikimate dehydrogenase (NADP(+)) (EC 1.1.1.25). Genes: aroE (Ccel_0663, B8I7B9)
  shikimate + NADP(+) = 3-dehydroshikimate + NADPH + H(+) [RHEA:17737]
Step 5 of 7: shikimate kinase (EC 2.7.1.71). Genes: aroK (Ccel_2426, B8I5M0), aroK (Ccel_0372, B8I5U0)
  shikimate + ATP = 3-phosphoshikimate + ADP + H(+) [RHEA:13121]
Step 7 of 7: chorismate synthase (EC 4.2.3.5). Genes: aroC (Ccel_2427, B8I5M1)
  5-O-(1-carboxyvinyl)-3-phosphoshikimate = chorismate + phosphate [RHEA:21020]
